Cell Envelope Biosynthesis in Sandaracinus amylolyticus DSM 53668
Subsystem of EMBL GEMs Sandaracinus amylolyticus DSM 53668, a genome-scale metabolic model of Sandaracinus amylolyticus DSM 53668. It holds 107 reactions and 48 genes.
The model file names no subsystems; reactions are grouped by the subsystem or pathway that their identifiers have in BiGG, VMH, KEGG or MetaCyc, so a group may be only a fragment of its pathway.

1. 3-oxoacyl-[acyl-carrier-protein] reductase (n-C4:0), EC 1.1.1.100
   Acetoacetyl-ACP + H+ + NADPH ⇌ (3R)-3-Hydroxyacyl-[acyl-carrier protein] + NADP+  (cytosol)
   Genes: WP_053231061.1 or WP_053231617.1 or WP_053232361.1 or WP_053233883.1

2. 3-hydroxyacyl-[acyl-carrier-protein] dehydratase (n-C4:0), EC 4.2.1.58
   (3R)-3-Hydroxyacyl-[acyl-carrier protein] → But-2-enoyl-[acyl-carrier protein] + H2O  (cytosol)
   Genes: WP_053235416.1

3. Enoyl-[acyl-carrier-protein] reductase (NADH) (n-C4:0), EC 2.3.1.-
   But-2-enoyl-[acyl-carrier protein] + H+ + NADH → Butyryl-ACP (n-C4:0ACP) + NAD+  (cytosol)
   Genes: WP_053231015.1

4. 3-oxoacyl-[acyl-carrier-protein] synthase (n-C6:0), EC 2.3.1.86
   Butyryl-ACP (n-C4:0ACP) + H+ + Malonyl-[acyl-carrier protein] → 3-Oxohexanoyl-[acyl-carrier protein] + Acyl carrier protein + CO2  (cytosol)
   Genes: WP_053230960.1 or WP_053233885.1 or WP_053234764.1 or WP_053237718.1 or WP_053238080.1 or WP_053239130.1

5. 3-oxoacyl-[acyl-carrier-protein] reductase (n-C6:0), EC 2.3.1.86
   3-Oxohexanoyl-[acyl-carrier protein] + H+ + NADPH ⇌ (R)-3-Hydroxyhexanoyl-[acyl-carrier protein] + NADP+  (cytosol)
   Genes: WP_053231061.1 or WP_053231617.1 or WP_053232361.1 or WP_053233883.1

6. 3-hydroxyacyl-[acyl-carrier-protein] dehydratase (n-C6:0), EC 4.2.1.59
   (R)-3-Hydroxyhexanoyl-[acyl-carrier protein] → H2O + Trans-Hex-2-enoyl-[acyl-carrier protein]  (cytosol)
   Genes: WP_053235416.1

7. Enoyl-[acyl-carrier-protein] reductase (NADH) (n-C6:0), EC 2.3.1.-
   H+ + NADH + Trans-Hex-2-enoyl-[acyl-carrier protein] → Hexanoyl-ACP (n-C6:0ACP) + NAD+  (cytosol)
   Genes: WP_053231015.1

8. 3-oxoacyl-[acyl-carrier-protein] synthase (n-C8:0), EC 2.3.1.86
   H+ + Hexanoyl-ACP (n-C6:0ACP) + Malonyl-[acyl-carrier protein] → 3-Oxooctanoyl-[acyl-carrier protein] + Acyl carrier protein + CO2  (cytosol)
   Genes: WP_053230960.1 or WP_053233885.1 or WP_053234764.1 or WP_053237718.1 or WP_053238080.1 or WP_053239130.1

9. 3-oxoacyl-[acyl-carrier-protein] reductase (n-C8:0), EC 2.3.1.86
   3-Oxooctanoyl-[acyl-carrier protein] + H+ + NADPH ⇌ (R)-3-Hydroxyoctanoyl-[acyl-carrier protein] + NADP+  (cytosol)
   Genes: WP_053231061.1 or WP_053231617.1 or WP_053232361.1 or WP_053233883.1

10. 3-hydroxyacyl-[acyl-carrier-protein] dehydratase (n-C8:0), EC 4.2.1.59
   (R)-3-Hydroxyoctanoyl-[acyl-carrier protein] → H2O + Trans-Oct-2-enoyl-[acyl-carrier protein]  (cytosol)
   Genes: WP_053235416.1

11. Enoyl-[acyl-carrier-protein] reductase (NADH) (n-C8:0), EC 2.3.1.-
   H+ + NADH + Trans-Oct-2-enoyl-[acyl-carrier protein] → NAD+ + Octanoyl-ACP (n-C8:0ACP)  (cytosol)
   Genes: WP_053231015.1

12. 3-oxoacyl-[acyl-carrier-protein] synthase (n-C10:0), EC 2.3.1.86
   H+ + Malonyl-[acyl-carrier protein] + Octanoyl-ACP (n-C8:0ACP) → 3-Oxodecanoyl-[acyl-carrier protein] + Acyl carrier protein + CO2  (cytosol)
   Genes: WP_053230960.1 or WP_053233885.1 or WP_053234764.1 or WP_053237718.1 or WP_053238080.1 or WP_053239130.1

13. 3-oxoacyl-[acyl-carrier-protein] reductase (n-C10:0), EC 2.3.1.86
   3-Oxodecanoyl-[acyl-carrier protein] + H+ + NADPH ⇌ (R)-3-Hydroxydecanoyl-[acyl-carrier protein] + NADP+  (cytosol)
   Genes: WP_053231061.1 or WP_053231617.1 or WP_053232361.1 or WP_053233883.1

14. 3-hydroxyacyl-[acyl-carrier-protein] dehydratase (n-C10:0), EC 4.2.1.59
   (R)-3-Hydroxydecanoyl-[acyl-carrier protein] → H2O + Trans-Dec-2-enoyl-[acyl-carrier protein]  (cytosol)
   Genes: WP_053235416.1

15. Enoyl-[acyl-carrier-protein] reductase (NADH) (n-C10:0), EC 2.3.1.-
   H+ + NADH + Trans-Dec-2-enoyl-[acyl-carrier protein] → Decanoyl-ACP (n-C10:0ACP) + NAD+  (cytosol)
   Genes: WP_053231015.1

16. 3-oxoacyl-[acyl-carrier-protein] synthase (n-C12:0), EC 2.3.1.86
   Decanoyl-ACP (n-C10:0ACP) + H+ + Malonyl-[acyl-carrier protein] → 3-Oxododecanoyl-[acyl-carrier protein] + Acyl carrier protein + CO2  (cytosol)
   Genes: WP_053230960.1 or WP_053233885.1 or WP_053234764.1 or WP_053237718.1 or WP_053238080.1 or WP_053239130.1

17. 3-oxoacyl-[acyl-carrier-protein] reductase (n-C12:0), EC 2.3.1.86
   3-Oxododecanoyl-[acyl-carrier protein] + H+ + NADPH ⇌ (R)-3-Hydroxydodecanoyl-[acyl-carrier protein] + NADP+  (cytosol)
   Genes: WP_053231061.1 or WP_053231617.1 or WP_053232361.1 or WP_053233883.1

18. 3-hydroxyacyl-[acyl-carrier-protein] dehydratase (n-C12:0), EC 4.2.1.59
   (R)-3-Hydroxydodecanoyl-[acyl-carrier protein] → H2O + Trans-Dodec-2-enoyl-[acyl-carrier protein]  (cytosol)
   Genes: WP_053235416.1

19. Enoyl-[acyl-carrier-protein] reductase (NADH) (n-C12:0), EC 2.3.1.-
   H+ + NADH + Trans-Dodec-2-enoyl-[acyl-carrier protein] → Dodecanoyl-ACP (n-C12:0ACP) + NAD+  (cytosol)
   Genes: WP_053231015.1

20. 3-oxoacyl-[acyl-carrier-protein] synthase (n-C14:0), EC 2.3.1.86
   Dodecanoyl-ACP (n-C12:0ACP) + H+ + Malonyl-[acyl-carrier protein] → 3-Oxotetradecanoyl-[acyl-carrier protein] + Acyl carrier protein + CO2  (cytosol)
   Genes: WP_053230960.1 or WP_053233885.1 or WP_053234764.1 or WP_053237718.1 or WP_053238080.1 or WP_053239130.1

21. 3-oxoacyl-[acyl-carrier-protein] reductase (n-C14:0), EC 2.3.1.86
   3-Oxotetradecanoyl-[acyl-carrier protein] + H+ + NADPH ⇌ (R)-3-Hydroxytetradecanoyl-[acyl-carrier protein] + NADP+  (cytosol)
   Genes: WP_053231061.1 or WP_053231617.1 or WP_053232361.1 or WP_053233883.1

22. 3-hydroxyacyl-[acyl-carrier-protein] dehydratase (n-C14:0), EC 4.2.1.59
   (R)-3-Hydroxytetradecanoyl-[acyl-carrier protein] → H2O + Trans-Tetradec-2-enoyl-[acyl-carrier protein]  (cytosol)
   Genes: WP_053235416.1

23. Enoyl-[acyl-carrier-protein] reductase (NADH) (n-C14:0), EC 2.3.1.-
   H+ + NADH + Trans-Tetradec-2-enoyl-[acyl-carrier protein] → Myristoyl-ACP (n-C14:0ACP) + NAD+  (cytosol)
   Genes: WP_053231015.1

24. 3-oxoacyl-[acyl-carrier-protein] synthase (n-C16:0), EC 2.3.1.86
   H+ + Malonyl-[acyl-carrier protein] + Myristoyl-ACP (n-C14:0ACP) → 3-Oxohexadecanoyl-[acyl-carrier protein] + Acyl carrier protein + CO2  (cytosol)
   Genes: WP_053230960.1 or WP_053233885.1 or WP_053234764.1 or WP_053237718.1 or WP_053238080.1 or WP_053239130.1

25. 3-oxoacyl-[acyl-carrier-protein] reductase (n-C16:0), EC 2.3.1.86
   3-Oxohexadecanoyl-[acyl-carrier protein] + H+ + NADPH ⇌ R-3-hydroxypalmitoyl-[acyl-carrier protein] + NADP+  (cytosol)
   Genes: WP_053231061.1 or WP_053231617.1 or WP_053232361.1 or WP_053233883.1

26. 3-hydroxyacyl-[acyl-carrier-protein] dehydratase (n-C16:0), EC 4.2.1.59
   R-3-hydroxypalmitoyl-[acyl-carrier protein] → H2O + Trans-Hexadec-2-enoyl-[acyl-carrier protein]  (cytosol)
   Genes: WP_053235416.1

27. Enoyl-[acyl-carrier-protein] reductase (NADH) (n-C16:0), EC 1.3.1.9
   H+ + NADH + Trans-Hexadec-2-enoyl-[acyl-carrier protein] → NAD+ + Palmitoyl-ACP (n-C16:0ACP)  (cytosol)
   Genes: WP_053231015.1

28. 3-oxoacyl-[acyl-carrier-protein] synthase (n-C18:0), EC 2.3.1.41
   H+ + Malonyl-[acyl-carrier protein] + Palmitoyl-ACP (n-C16:0ACP) → 3-Oxooctadecanoyl-[acyl-carrier protein] + Acyl carrier protein + CO2  (cytosol)
   Genes: WP_053230960.1 or WP_053233885.1 or WP_053234764.1 or WP_053237718.1 or WP_053238080.1 or WP_053239130.1

29. 3-oxoacyl-[acyl-carrier-protein] reductase (n-C18:0), EC 1.1.1.100
   3-Oxooctadecanoyl-[acyl-carrier protein] + H+ + NADPH ⇌ (R)-3-Hydroxyoctadecanoyl-[acyl-carrier protein] + NADP+  (cytosol)
   Genes: WP_053231061.1 or WP_053231617.1 or WP_053232361.1 or WP_053233883.1

30. 3-hydroxyacyl-[acyl-carrier-protein] dehydratase (n-C18:0), EC 4.2.1.61
   (R)-3-Hydroxyoctadecanoyl-[acyl-carrier protein] → H2O + Trans-octadec-2-enoyl-[acyl-carrier protein]  (cytosol)
   Genes: WP_053235416.1

31. Enoyl-[acyl-carrier-protein] reductase (NADH) (n-C18:0), EC 1.3.1.9
   H+ + NADH + Trans-octadec-2-enoyl-[acyl-carrier protein] → NAD+ + Octadecanoyl-ACP (n-C18:0ACP)  (cytosol)
   Genes: WP_053231015.1

32. Acyl-[acyl-carrier-protein] synthetase (n-C14:0), EC 6.2.1.20
   Acyl carrier protein + ATP + Tetradecanoate (n-C14:0) → AMP + Myristoyl-ACP (n-C14:0ACP) + Diphosphate  (cytosol)
   Genes: WP_053233511.1 or WP_053234975.1

33. Acyl-[acyl-carrier-protein] synthetase  (n-C14:1), EC 6.2.1.20
   Acyl carrier protein + ATP + Tetradecenoate (n-C14:1) → AMP + Diphosphate + Cis-tetradec-7-enoyl-[acyl-carrier protein] (n-C14:1)  (cytosol)
   Genes: WP_053233511.1 or WP_053234975.1

34. 3-oxoacyl-[acyl-carrier-protein] synthase (n-C16:1), EC 2.3.1.41
   H+ + Malonyl-[acyl-carrier protein] + Cis-tetradec-7-enoyl-[acyl-carrier protein] (n-C14:1) → 3-oxo-cis-palm-9-eoyl-[acyl-carrier protein] + Acyl carrier protein + CO2  (cytosol)
   Genes: WP_053230960.1 or WP_053233885.1 or WP_053234764.1 or WP_053237718.1 or WP_053238080.1 or WP_053239130.1

35. 3-oxoacyl-[acyl-carrier-protein] reductase (n-C16:1), EC 1.1.1.100
   3-oxo-cis-palm-9-eoyl-[acyl-carrier protein] + H+ + NADPH → (R)-3-hydroxy-cis-palm-9-eoyl-[acyl-carrier protein] + NADP+  (cytosol)
   Genes: WP_053231061.1 or WP_053231617.1 or WP_053232361.1 or WP_053233883.1

36. 3-hydroxyacyl-[acyl-carrier-protein] dehydratase (n-C16:1), EC 4.2.1.61
   (R)-3-hydroxy-cis-palm-9-eoyl-[acyl-carrier protein] → H2O + Trans-3-cis-9-palmitoleoyl-[acyl-carrier protein]  (cytosol)
   Genes: WP_053235416.1

37. Enoyl-[acyl-carrier-protein] reductase (NADH) (n-C16:1), EC 1.3.1.9
   H+ + NADH + Trans-3-cis-9-palmitoleoyl-[acyl-carrier protein] → Cis-hexadec-9-enoyl-[acyl-carrier protein] (n-C16:1) + NAD+  (cytosol)
   Genes: WP_053231015.1

38. 3-oxoacyl-[acyl-carrier-protein] synthase (n-C18:1), EC 2.3.1.179
   H+ + Cis-hexadec-9-enoyl-[acyl-carrier protein] (n-C16:1) + Malonyl-[acyl-carrier protein] → 3-oxo-cis-vacc-11-enoyl-[acyl-carrier protein] + Acyl carrier protein + CO2  (cytosol)
   Genes: WP_053230960.1 or WP_053233885.1 or WP_053234764.1 or WP_053237718.1 or WP_053238080.1 or WP_053239130.1

39. 3-oxoacyl-[acyl-carrier-protein] reductase (n-C18:1), EC 1.1.1.100
   3-oxo-cis-vacc-11-enoyl-[acyl-carrier protein] + H+ + NADPH → (R)-3-hydroxy-cis-vacc-11-enoyl-[acyl-carrier protein] + NADP+  (cytosol)
   Genes: WP_053231061.1 or WP_053231617.1 or WP_053232361.1 or WP_053233883.1

40. 3-hydroxyacyl-[acyl-carrier-protein] dehydratase (n-C18:1), EC 4.2.1.61
   (R)-3-hydroxy-cis-vacc-11-enoyl-[acyl-carrier protein] → H2O + Trans-3-cis-11-vacceoyl-[acyl-carrier protein]  (cytosol)
   Genes: WP_053235416.1

41. Enoyl-[acyl-carrier-protein] reductase (NADH) (n-C18:1), EC 1.3.1.9
   H+ + NADH + Trans-3-cis-11-vacceoyl-[acyl-carrier protein] → NAD+ + Cis-octadec-11-enoyl-[acyl-carrier protein] (n-C18:1)  (cytosol)
   Genes: WP_053231015.1

42. Acyl-[acyl-carrier-protein] synthetase  (n-C16:0), EC 6.2.1.20
   Acyl carrier protein + ATP + Hexadecanoate (n-C16:0) → AMP + Palmitoyl-ACP (n-C16:0ACP) + Diphosphate  (cytosol)
   Genes: WP_053233511.1 or WP_053234975.1

43. Acyl-[acyl-carrier-protein] synthetase  (n-C16:1)
   Acyl carrier protein + ATP + Hexadecenoate (n-C16:1) → AMP + Cis-hexadec-9-enoyl-[acyl-carrier protein] (n-C16:1) + Diphosphate  (cytosol)
   Genes: WP_053233511.1 or WP_053234975.1

44. Acyl-[acyl-carrier-protein] synthetase  (n-C18:1)
   Acyl carrier protein + ATP + Octadecenoate (n-C18:1) → AMP + Cis-octadec-11-enoyl-[acyl-carrier protein] (n-C18:1) + Diphosphate  (cytosol)
   Genes: WP_053233511.1 or WP_053234975.1

45. Acyl-[acyl-carrier-protein] synthetase  (n-C18:0), EC 6.2.1.20
   Acyl carrier protein + ATP + Octadecanoate (n-C18:0) → AMP + Octadecanoyl-ACP (n-C18:0ACP) + Diphosphate  (cytosol)
   Genes: WP_053233511.1 or WP_053234975.1

46. Acyl-[acyl-carrier-protein] synthetase  (n-C12:0), EC 6.2.1.
   Acyl carrier protein + ATP + Dodecanoate (n-C12:0) → AMP + Dodecanoyl-ACP (n-C12:0ACP) + Diphosphate  (cytosol)
   Genes: WP_053233511.1 or WP_053234975.1

47. Acyl-[acyl-carrier-protein] synthetase  (n-C10:0), EC 6.2.1.20
   Acyl carrier protein + ATP + Decanoate (n-C10:0) → AMP + Decanoyl-ACP (n-C10:0ACP) + Diphosphate  (cytosol)
   Genes: WP_053233511.1 or WP_053234975.1

48. Acyl-[acyl-carrier-protein] synthetase  (n-C8:0), EC 6.2.1.
   Acyl carrier protein + ATP + Octanoate (n-C8:0) → AMP + Octanoyl-ACP (n-C8:0ACP) + Diphosphate  (cytosol)
   Genes: WP_053233511.1 or WP_053234975.1

49. Trans-2-decenoyl-ACP isomerase
   Trans-Dec-2-enoyl-[acyl-carrier protein] ⇌ Cis-dec-3-enoyl-[acyl-carrier protein] (n-C10:1)  (cytosol)
   Genes: WP_053235416.1

50. 3-oxoacyl-[acyl-carrier-protein] synthase (n-C12:1), EC 2.3.1.41
   Cis-dec-3-enoyl-[acyl-carrier protein] (n-C10:1) + H+ + Malonyl-[acyl-carrier protein] → 3-oxo-cis-dodec-5-enoyl-[acyl-carrier protein] + Acyl carrier protein + CO2  (cytosol)
   Genes: WP_053230960.1 or WP_053233885.1 or WP_053234764.1 or WP_053237718.1 or WP_053238080.1 or WP_053239130.1

51. 3-oxoacyl-[acyl-carrier-protein] reductase (n-C12:1), EC 1.1.1.100
   3-oxo-cis-dodec-5-enoyl-[acyl-carrier protein] + H+ + NADPH → (R)-3-hydroxy-cis-dodec-5-enoyl-[acyl-carrier protein] + NADP+  (cytosol)
   Genes: WP_053231061.1 or WP_053231617.1 or WP_053232361.1 or WP_053233883.1

52. 3-hydroxyacyl-[acyl-carrier-protein] dehydratase (n-C12:1), EC 4.2.1.61
   (R)-3-hydroxy-cis-dodec-5-enoyl-[acyl-carrier protein] → H2O + Trans-3-cis-5-dodecenoyl-[acyl-carrier protein]  (cytosol)
   Genes: WP_053235416.1

53. Enoyl-[acyl-carrier-protein] reductase (NADH) (n-C12:1), EC 1.3.1.9
   H+ + NADH + Trans-3-cis-5-dodecenoyl-[acyl-carrier protein] → Cis-dodec-5-enoyl-[acyl-carrier protein] (n-C12:1) + NAD+  (cytosol)
   Genes: WP_053231015.1

54. 3-oxoacyl-[acyl-carrier-protein] synthase (n-C14:1), EC 2.3.1.41
   Cis-dodec-5-enoyl-[acyl-carrier protein] (n-C12:1) + H+ + Malonyl-[acyl-carrier protein] → 3-oxo-cis-myristol-7-eoyl-[acyl-carrier protein] + Acyl carrier protein + CO2  (cytosol)
   Genes: WP_053230960.1 or WP_053233885.1 or WP_053234764.1 or WP_053237718.1 or WP_053238080.1 or WP_053239130.1

55. 3-oxoacyl-[acyl-carrier-protein] reductase (n-C14:1), EC 1.1.1.100
   3-oxo-cis-myristol-7-eoyl-[acyl-carrier protein] + H+ + NADPH → (R)-3-hydroxy-cis-myristol-7-eoyl-[acyl-carrier protein] + NADP+  (cytosol)
   Genes: WP_053231061.1 or WP_053231617.1 or WP_053232361.1 or WP_053233883.1

56. 3-hydroxyacyl-[acyl-carrier-protein] dehydratase (n-C14:1), EC 4.2.1.61
   (R)-3-hydroxy-cis-myristol-7-eoyl-[acyl-carrier protein] → H2O + Trans-3-cis-7-myristoleoyl-[acyl-carrier protein]  (cytosol)
   Genes: WP_053235416.1

57. Enoyl-[acyl-carrier-protein] reductase (NADH) (n-C14:1), EC 1.3.1.9
   H+ + NADH + Trans-3-cis-7-myristoleoyl-[acyl-carrier protein] → NAD+ + Cis-tetradec-7-enoyl-[acyl-carrier protein] (n-C14:1)  (cytosol)
   Genes: WP_053231015.1

58. D-alanine-D-alanine ligase (reversible), EC 6.3.2.4
   2 D-Alanine + ATP ⇌ ADP + D-Alanyl-D-alanine + H+ + Phosphate  (cytosol)
   Genes: WP_053238360.1 or WP_075097560.1 or WP_075098175.1 or WP_083457049.1 or WP_083457984.1

59. UDP-N-acetylmuramoyl-L-alanyl-D-glutamyl-meso-2,6-diaminopimeloyl-D-alanyl-D-alanine synthetase, EC 6.3.2.10
   D-Alanyl-D-alanine + ATP + UDP-N-acetylmuramoyl-L-alanyl-D-gamma-glutamyl-meso-2,6-diaminopimelate → ADP + H+ + Phosphate + UDP-N-acetylmuramoyl-L-alanyl-D-glutamyl-meso-2,6-diaminopimeloyl-D-alanyl-D-alanine  (cytosol)
   Genes: WP_053234576.1

60. Phospho-N-acetylmuramoyl-pentapeptide-transferase (meso-2,6-diaminopimelate), EC 2.7.8.13
   Undecaprenyl phosphate + UDP-N-acetylmuramoyl-L-alanyl-D-glutamyl-meso-2,6-diaminopimeloyl-D-alanyl-D-alanine → Undecaprenyl-diphospho-N-acetylmuramoyl-L-alanyl-D-glutamyl-meso-2,6-diaminopimeloyl-D-alanyl-D-alanine + UMP  (cytosol)
   Genes: WP_053234577.1

61. UDP-N-acetylglucosamine-N-acetylmuramyl-(pentapeptide)pyrophosphoryl-undecaprenol N-acetylglucosamine transferase, EC 2.4.1.227
   UDP-N-acetyl-D-glucosamine + Undecaprenyl-diphospho-N-acetylmuramoyl-L-alanyl-D-glutamyl-meso-2,6-diaminopimeloyl-D-alanyl-D-alanine → H+ + Undecaprenyl-diphospho-N-acetylmuramoyl-(N-acetylglucosamine)-L-ala-D-glu-meso-2,6-diaminopimeloyl-D-ala-D-ala + UDP  (cytosol)
   Genes: WP_053234578.1

62. Fatty-acid-CoA thioesterase (decanoate), EC 3.1.2.2
   Decanoyl-CoA (n-C10:0CoA) + H2O → CoA + Decanoate (n-C10:0) + H+  (cytosol)
   Genes: WP_053237742.1

63. Fatty-acid-CoA thioesterase (octanoate)
   H2O + Octanoyl-CoA (n-C8:0CoA) → CoA + H+ + Octanoate (n-C8:0)  (cytosol)
   Genes: WP_053237742.1

64. Fatty-acid-CoA ligase (dodecanoate transport via vectoral Co-A coupling)
   ATP [cytosol] + CoA [cytosol] + Dodecanoate (n-C12:0) [periplasm] + H+ [periplasm] → AMP [cytosol] + Dodecanoyl-CoA (n-C12:0CoA) [cytosol] + H+ [cytosol] + Diphosphate [cytosol]
   Genes: WP_083457560.1

65. Fatty-acid-CoA thioesterase (dodecanoate), EC 3.1.2.2
   Dodecanoyl-CoA (n-C12:0CoA) + H2O → CoA + Dodecanoate (n-C12:0) + H+  (cytosol)
   Genes: WP_053237742.1

66. Fatty-acid-CoA ligase (tetradecanoate transport via vectoral Co-A coupling)
   ATP [cytosol] + CoA [cytosol] + H+ [periplasm] + Tetradecanoate (n-C14:0) [periplasm] → AMP [cytosol] + H+ [cytosol] + Diphosphate [cytosol] + Tetradecanoyl-CoA (n-C14:0CoA) [cytosol]
   Genes: WP_083457560.1

67. Fatty-acid-CoA thioesterase (tetradecanoate), EC 3.1.2.2
   H2O + Tetradecanoyl-CoA (n-C14:0CoA) → CoA + H+ + Tetradecanoate (n-C14:0)  (cytosol)
   Genes: WP_053232344.1 or WP_053237742.1

68. Fatty-acid-CoA ligase (tetradecenoate transport via vectoral Co-A coupling)
   ATP [cytosol] + CoA [cytosol] + H+ [periplasm] + Tetradecenoate (n-C14:1) [periplasm] → AMP [cytosol] + H+ [cytosol] + Diphosphate [cytosol] + Tetradecenoyl-CoA (n-C14:1CoA) [cytosol]
   Genes: WP_083457560.1

69. Fatty-acid-CoA thioesterase (tetradecenoate)
   H2O + Tetradecenoyl-CoA (n-C14:1CoA) → CoA + H+ + Tetradecenoate (n-C14:1)  (cytosol)
   Genes: WP_053237742.1

70. Fatty-acid-CoA ligase (hexadecanoate transport via vectoral Co-A coupling)
   ATP [cytosol] + CoA [cytosol] + H+ [periplasm] + Hexadecanoate (n-C16:0) [periplasm] → AMP [cytosol] + H+ [cytosol] + Palmitoyl-CoA (n-C16:0CoA) [cytosol] + Diphosphate [cytosol]
   Genes: WP_083457560.1

71. Fatty-acid-CoA thioesterase (hexadecanoate), EC 3.1.2.22
   H2O + Palmitoyl-CoA (n-C16:0CoA) → CoA + H+ + Hexadecanoate (n-C16:0)  (cytosol)
   Genes: WP_053232344.1 or WP_053237742.1

72. Fatty-acid-CoA ligase (hexadecenoate transport via vectoral Co-A coupling)
   ATP [cytosol] + CoA [cytosol] + H+ [periplasm] + Hexadecenoate (n-C16:1) [periplasm] → AMP [cytosol] + H+ [cytosol] + Hexadecenoyl-CoA (n-C16:1CoA) [cytosol] + Diphosphate [cytosol]
   Genes: WP_083457560.1

73. Fatty-acid-CoA thioesterase (hexadecenoate)
   H2O + Hexadecenoyl-CoA (n-C16:1CoA) → CoA + H+ + Hexadecenoate (n-C16:1)  (cytosol)
   Genes: WP_053232344.1 or WP_053237742.1

74. Fatty-acid-CoA ligase (octadecanoate transport via vectoral Co-A coupling)
   ATP [cytosol] + CoA [cytosol] + H+ [periplasm] + Octadecanoate (n-C18:0) [periplasm] → AMP [cytosol] + H+ [cytosol] + Diphosphate [cytosol] + Stearoyl-CoA (n-C18:0CoA) [cytosol]
   Genes: WP_083457560.1

75. Fatty-acid-CoA thioesterase (octadecanoate), EC 3.1.2.2
   H2O + Stearoyl-CoA (n-C18:0CoA) → CoA + H+ + Octadecanoate (n-C18:0)  (cytosol)
   Genes: WP_053237742.1

76. Fatty-acid-CoA ligase (octadecenoate transport via vectoral Co-A coupling)
   ATP [cytosol] + CoA [cytosol] + H+ [periplasm] + Octadecenoate (n-C18:1) [periplasm] → AMP [cytosol] + H+ [cytosol] + Octadecenoyl-CoA (n-C18:1CoA) [cytosol] + Diphosphate [cytosol]
   Genes: WP_083457560.1

77. Fatty-acid-CoA thioesterase (octadecenoate)
   H2O + Octadecenoyl-CoA (n-C18:1CoA) → CoA + H+ + Octadecenoate (n-C18:1)  (cytosol)
   Genes: WP_053237742.1

78. Fatty-acid-CoA ligase (hexanoate transport via vectoral Co-A coupling)
   ATP [cytosol] + CoA [cytosol] + H+ [periplasm] + Hexanoate (n-C6:0) [periplasm] → AMP [cytosol] + H+ [cytosol] + Hexanoyl-CoA (n-C6:0CoA) [cytosol] + Diphosphate [cytosol]
   Genes: WP_083457560.1

79. Fatty-acid-CoA thioesterase (hexanoate)
   H2O + Hexanoyl-CoA (n-C6:0CoA) → CoA + H+ + Hexanoate (n-C6:0)  (cytosol)
   Genes: WP_053237742.1

80. Glucosamine-1-phosphate N-acetyltransferase, EC 2.3.1.157
   Acetyl-CoA + D-Glucosamine 1-phosphate → N-Acetyl-D-glucosamine 1-phosphate + CoA + H+  (cytosol)
   Genes: WP_053236611.1

81. UDP-N-acetylglucosamine diphosphorylase, EC 2.7.7.23
   N-Acetyl-D-glucosamine 1-phosphate + H+ + UTP → Diphosphate + UDP-N-acetyl-D-glucosamine  (cytosol)
   Genes: WP_053236611.1

82. UDP-N-acetylglucosamine 1-carboxyvinyltransferase, EC 2.5.1.7
   Phosphoenolpyruvate + UDP-N-acetyl-D-glucosamine → Phosphate + UDP-N-acetyl-3-O-(1-carboxyvinyl)-D-glucosamine  (cytosol)
   Genes: WP_053232822.1

83. UDP-N-acetylenolpyruvoylglucosamine reductase, EC 1.3.1.98
   H+ + NADPH + UDP-N-acetyl-3-O-(1-carboxyvinyl)-D-glucosamine → NADP+ + UDP-N-acetylmuramate  (cytosol)
   Genes: WP_083457291.1

84. UDP-N-acetylmuramoyl-L-alanine synthetase, EC 6.3.2.8
   L-Alanine + ATP + UDP-N-acetylmuramate → ADP + H+ + Phosphate + UDP-N-acetylmuramoyl-L-alanine  (cytosol)
   Genes: WP_053235606.1

85. UDP-N-acetylmuramoyl-L-alanyl-D-glutamate synthetase, EC 6.3.2.9
   ATP + D-Glutamate + UDP-N-acetylmuramoyl-L-alanine → ADP + H+ + Phosphate + UDP-N-acetylmuramoyl-L-alanyl-D-glutamate  (cytosol)
   Genes: WP_083458537.1

86. UDP-N-acetylmuramoyl-L-alanyl-D-glutamyl-meso-2,6-diaminopimelate synthetase, EC 6.3.2.13
   Meso-2,6-Diaminoheptanedioate + ATP + UDP-N-acetylmuramoyl-L-alanyl-D-glutamate → ADP + H+ + Phosphate + UDP-N-acetylmuramoyl-L-alanyl-D-gamma-glutamyl-meso-2,6-diaminopimelate  (cytosol)
   Genes: WP_053238896.1

87. Alpha-D-glucose cytidylyltransferase, EC 2.7.7.33
   CTP + D-Glucose 1-phosphate + H+ ⇌ Diphosphate + CDP-glucose  (cytosol)

88. CDP glucose 4 6 dehydratase, EC 4.2.1.45
   CDP-glucose → H2O + CDP-4-dehydro-6-deoxy-D-glucose  (cytosol)

89. CDP 4 dehydro 6 deoxyglucose reductase
   H+ + NADH + CDP-4-dehydro-6-deoxy-D-glucose → H2O + NAD+ + CDP-4-dehydro-3-6-dideoxy-D-glucose  (cytosol)

90. CDP abequose synthase
   H+ + NADH + CDP-4-dehydro-3-6-dideoxy-D-glucose → NAD+ + CDP-abequose  (cytosol)

91. Abequosyl transferase
   CDP-abequose + Undecaprenyl diphosphate galactose-rhamnose-mannose → CDP + H+ + Undecaprenyl diphosphate galactose-rhamnose-mannose-abequose  (cytosol)

92. O-antigen Acetyl-Transferase
   Acetyl-CoA + Undecaprenyl diphosphate galactose-rhamnose-mannose-abequose → CoA + Undecaprenyl diphosphate galactose-rhamnose-mannose-abequose-acetyl  (cytosol)

93. Glucose-1-phosphate thymidylyltransferase, EC 2.7.7.24
   DTTP + D-Glucose 1-phosphate + H+ → DTDPglucose + Diphosphate  (cytosol)
   Genes: WP_053234461.1

94. DTDPglucose 4,6-dehydratase, EC 4.2.1.46
   DTDPglucose → DTDP-4-dehydro-6-deoxy-D-glucose + H2O  (cytosol)
   Genes: WP_053234303.1 or WP_053234462.1 or WP_083457402.1

95. DTDP-4-dehydrorhamnose 3,5-epimerase, EC 5.1.3.13
   DTDP-4-dehydro-6-deoxy-D-glucose → DTDP-4-dehydro-6-deoxy-L-mannose  (cytosol)
   Genes: WP_053234460.1

96. DTDP-4-dehydrorhamnose reductase, EC 1.1.1.133
   DTDP-4-dehydro-6-deoxy-L-mannose + H+ + NADPH → DTDP-L-rhamnose + NADP+  (cytosol)
   Genes: WP_053231257.1

97. Rhamnosyl transferase
   DTDP-L-rhamnose + Undecaprenyl diphosphate galactose → DTDP + H+ + Undecaprenyl diphosphate galactose-rhamnose  (cytosol)

98. Mannosyl transferase
   GDP-D-mannose + Undecaprenyl diphosphate galactose-rhamnose → GDP + H+ + Undecaprenyl diphosphate galactose-rhamnose-mannose  (cytosol)

99. UTP-glucose-1-phosphate uridylyltransferase (irreversible), EC 2.7.7.9
   D-Glucose 1-phosphate + H+ + UTP → Diphosphate + UDPglucose  (cytosol)
   Genes: WP_053231427.1 or WP_053233862.1

100. UDPglucose 6-dehydrogenase, EC 1.1.1.22
   H2O + 2 NAD+ + UDPglucose → 3 H+ + 2 NADH + UDP-D-glucuronate  (cytosol)
   Genes: WP_053234297.1

101. Glutamine-fructose-6-phosphate transaminase, EC 2.6.1.16
   D-Fructose 6-phosphate + L-Glutamine → D-Glucosamine 6-phosphate + L-Glutamate  (cytosol)
   Genes: WP_053235327.1

102. Phosphoglucosamine mutase, EC 5.4.2.10
   D-Glucosamine 1-phosphate ⇌ D-Glucosamine 6-phosphate  (cytosol)
   Genes: WP_083457663.1

103. Glutamate racemase, EC 5.1.1.3
   D-Glutamate ⇌ L-Glutamate  (cytosol)
   Genes: WP_053237945.1

104. Mannose-1-phosphate guanylyltransferase (GDP), EC 2.7.7.22
   GDP + H+ + D-Mannose 1-phosphate → GDP-D-mannose + Phosphate  (cytosol)
   Genes: WP_053233847.1 or WP_083457531.1

105. Myo-inositol 1-phosphatase, EC 3.1.3.25
   H2O + 1D-myo-Inositol 1-phosphate → Myo-Inositol + Phosphate  (cytosol)
   Genes: WP_053233548.1 or WP_053235676.1

106. Undecaprenyl-diphosphatase
   H2O + Undecaprenyl diphosphate → H+ + Phosphate + Undecaprenyl phosphate  (cytosol)
   Genes: WP_053233193.1

107. Undecaprenol-phosphate galactosephosphotransferase
   2 H+ + Undecaprenyl phosphate + UDPgalactose → UMP + Undecaprenyl diphosphate galactose  (cytosol)

Genes: WP_053235416.1, WP_053231061.1, WP_053231617.1, WP_053232361.1, WP_053233883.1, WP_053230960.1, WP_053233885.1, WP_053234764.1, WP_053237718.1, WP_053238080.1, WP_053239130.1, WP_053233511.1, WP_053234975.1, WP_053238360.1, WP_075097560.1, WP_075098175.1, WP_083457049.1, WP_083457984.1, WP_053231015.1, WP_053237742.1, WP_053232344.1, WP_083457560.1, WP_053236611.1, WP_053234461.1, WP_053231427.1, WP_053233862.1, WP_053235327.1, WP_053237945.1, WP_053233847.1, WP_083457531.1, WP_053233548.1, WP_053235676.1, WP_053234577.1, WP_083457663.1, WP_053234460.1, WP_053231257.1, WP_053234303.1, WP_053234462.1, WP_083457402.1, WP_053238896.1, WP_053232822.1, WP_053234578.1, WP_083458537.1, WP_053235606.1, WP_083457291.1, WP_053233193.1, WP_053234297.1, WP_053234576.1